Exchange/demand reaction in Pyramidobacter piscolens W5455
Subsystem of AGORA2 Pyramidobacter piscolens W5455, a genome-scale metabolic model of Pyramidobacter piscolens W5455, version 2.01. It holds 147 reactions and 101 genes.
Reactions are grouped by the subsystem they have in other AGORA2 strains.

1. Demand for ATP, Cytosolic
   ATP + H2O => ADP + H+ + phosphate  (cytoplasm)
   MetaNetX MNXR892

2. DNA replication
   => DNA replication  (cytoplasm)
   Genes: g.1034.peg.2027 and unknown gene and g.1034.peg.473 and g.1034.peg.2279 and unknown gene and (g.1034.peg.2163 or g.1034.peg.743) and g.1034.peg.2075 and g.1034.peg.1488 and g.1034.peg.2289 and g.1034.peg.2088 and unknown genes and g.1034.peg.1213 and (g.1034.peg.1937 or g.1034.peg.2219) and g.1034.peg.2166 and (g.1034.peg.366 or g.1034.peg.478) and g.1034.peg.2008 and g.1034.peg.883 and unknown gene and g.1034.peg.2297 and g.1034.peg.2470 and unknown genes

3. Protein biosynthesis
   => Protein biosynthesis  (cytoplasm)
   Genes: g.1034.peg.1118 and g.1034.peg.898 and g.1034.peg.573 and g.1034.peg.1522 and g.1034.peg.1015 and g.1034.peg.908 and g.1034.peg.434 and g.1034.peg.1467 and g.1034.peg.301 and g.1034.peg.463 and g.1034.peg.2401 and g.1034.peg.713 and g.1034.peg.1796 and g.1034.peg.1006 and g.1034.peg.1526 and g.1034.peg.736 and g.1034.peg.1319 and g.1034.peg.1061 and g.1034.peg.1483 and g.1034.peg.900 and g.1034.peg.1201 and g.1034.peg.181 and g.1034.peg.2155 and g.1034.peg.692 and g.1034.peg.2393 and g.1034.peg.387 and g.1034.peg.2460 and g.1034.peg.1615 and g.1034.peg.1996 and unknown gene and g.1034.peg.460 and g.1034.peg.425 and g.1034.peg.1083 and g.1034.peg.1666 and g.1034.peg.84 and g.1034.peg.1186 and g.1034.peg.961 and g.1034.peg.266 and g.1034.peg.1926 and g.1034.peg.1567 and g.1034.peg.214 and g.1034.peg.515 and g.1034.peg.394 and g.1034.peg.1753 and g.1034.peg.847 and g.1034.peg.423 and g.1034.peg.1733 and g.1034.peg.201 and g.1034.peg.771 and g.1034.peg.2509 and g.1034.peg.187 and g.1034.peg.1928 and g.1034.peg.918 and g.1034.peg.1052 and g.1034.peg.1930 and g.1034.peg.1356 and g.1034.peg.1481 and g.1034.peg.554 and g.1034.peg.291 and g.1034.peg.1375 and g.1034.peg.1184 and g.1034.peg.886 and g.1034.peg.950 and g.1034.peg.305 and g.1034.peg.2253 and g.1034.peg.1390 and g.1034.peg.2209 and unknown gene and g.1034.peg.2265 and g.1034.peg.658 and g.1034.peg.959 and g.1034.peg.822 and g.1034.peg.189 and g.1034.peg.133 and unknown gene and g.1034.peg.981 and g.1034.peg.858

4. RNA transcription
   => RNA transcription  (cytoplasm)
   Genes: g.1034.peg.373 and g.1034.peg.1440 and unknown gene and g.1034.peg.1970 and g.1034.peg.161 and g.1034.peg.575 and unknown gene and g.1034.peg.1011 and g.1034.peg.2207 and unknown genes and g.1034.peg.1140 and unknown gene

Boundary reactions, cytoplasm, leaves the system: Sodium; L-homocysteine; KDO(2)-lipid IV(A) with laurate.

Boundary reactions, cytoplasm, both ways: 4,5-dihydroxy-2,3-pentanedione; Produced biomass.

Boundary reactions, extracellular, both ways: 2-Dehydro-3-deoxy-D-gluconate; 2-Demethylmenaquinone 8; 3-methyl-2-oxopentanoate; 4-Aminobenzoate; L-cysteate(1-); Acetate; Acetoacetate; N-acetyl-D-glucosamine; Adenosylcobalamin; L-alanine; L-alanyl-L-aspartate; L-alanyl-L-glutamine; L-alanyl-L-glutamate; L-alanylglycine; L-alanyl-L-histidine; L-alanyl-L-leucine; L-alanyl-L-threonine; Allantoin; Arbutin; L-arginine; Arsenobetaine; L-asparagine; (R)-3-hydroxybutyrate; Biotin; Butyrate; butanesulfonate; calcium(2+); Cob(I)alamin; Cob(II)alamin; Cadmium; L-cysteinylglycine; Citrate; Chloride; Carbon dioxide; Co2+; chromate; cytosine; Cu2+; L-cysteine; Gemcitabine; 2,2-Difluorodeoxyuridine; 2-deoxy-D-ribose; ethanesulfonate; Fe2+; Fe3+; Folate; Formate; D-Fructose; Fumarate; galactitol; D-Glucosamine; D-glucose; L-glutamine; L-glutamate; Glycine; Glycyl-L-asparagine; Glycyl-L-aspartate; glycine betaine; Gly-Cys; Glycyl-L-glutamine; Glycyl-L-glutamate; Glycylleucine; Glycyl-L-methionine; Glycylphenylalanine; Glycylproline; Glycyl-L-tyrosine; Guanine; proton; Water; Hydrogen sulfide; hexanesulfonate; Hg2+; Hypoxanthine; L-isoleucine; Isethionic acid; Isobutyrate, 2-Methylpropanoate; Isocaproate; Isovalerate, 3-Methylbutanoate; potassium; L-lactate; L-leucine; Maltose; D-Mannose; D-Methionine; L-methionine; L-methionyl-L-alanine; L-Methionine Sulfoxide; magnesium; Mn2+; D-Mannitol; 3-(n-Morpholino)Propanesulfonic Acid; Menaquinone 8; methanesulfonate; Sodium; Nicotinate; Ammonium; Nitrate; O2; octadecanoate (n-C18:0); Ornithine; phenylacetate; Lead; L-phenylalanine; Protoheme; hydrogenphosphate; (R)-Pantothenate; Propionate; L-proline; Putrescine; Pyridoxamine; Pyridoxal; Pyridoxine; Ubiquinone-8; D-ribose; Riboflavin; Salicin; D-glucitol; L-serine; Siroheme; sulfate; Spermidine; Succinate; Sucrose; sulfoacetate; Taurine; Thiamin; L-threonine; Thymidine; Trehalose; L-tryptophan; thiosulfate(2-); tetradecanoate (n-C14:0); L-tyrosine; uracil; L-valine; Xanthine; aldehydo-D-xylose; Zinc.